Glutathione biosynthesis in Strongylocentrotus purpuratus

Class: Sulfur metabolism. Proteins placed by automatic annotation (unreviewed entries).

Sub-pathway: glutathione from L-cysteine and L-glutamate
Step 1 of 2: glutamate--cysteine ligase (EC 6.3.2.2). Genes: LOC589474 (A0A7M7GGR3), LOC115921962 (A0A7M7NGF3)
  L-cysteine + L-glutamate + ATP = gamma-L-glutamyl-L-cysteine + ADP + phosphate + H(+) [RHEA:13285]
Step 2 of 2: glutathione synthase (EC 6.3.2.3). Genes: LOC591446 (A0A7M7N6M7), LOC115921023 (A0A7M7NEH1), LOC105437067 (A0A7M7SV84)
  gamma-L-glutamyl-L-cysteine + glycine + ATP = glutathione + ADP + phosphate + H(+) [RHEA:13557]

Not placed at a step:
Other members. Genes: LOC590426 (A0A7M7LPH2)
